# Secondary metabolism > phenolics > coumarin biosynthesis

Organism: Arabidopsis thaliana
Source: MapMan bin assignment (PLAZA 5.0)

Secondary metabolism > phenolics > coumarin biosynthesis > coumarin synthase (COSY) (1):
AT1G28680

Identifier: 9.2.3
Parent bin: Secondary metabolism > phenolics
Child terms with annotated genes: Secondary metabolism > phenolics > coumarin biosynthesis > coumarin synthase (COSY) (1)
